Organism: Pseudodesulfovibrio cashew. Proteins placed by automatic annotation (unreviewed entries).

Member: thymidylate synthase (FAD) (EC 2.1.1.148). Genes: thyX (GM415_12020, A0A6I6JIC3)
  dUMP + (6R)-5,10-methylene-5,6,7,8-tetrahydrofolate + NADPH + H(+) = dTMP + (6S)-5,6,7,8-tetrahydrofolate + NADP(+) [RHEA:29043]

Pathway: dTTP biosynthesis (pyrimidine metabolism) in Pseudodesulfovibrio cashew.
